# Redox homeostasis > enzymatic reactive oxygen scavenging > superoxide dismutase activities > copper chaperone (CCS)

Organism: Oryza sativa Japonica Group
Source: MapMan bin assignment (MapMan store resource 541)

Genes assigned to this bin (1):
- LOC4336726 (copper chaperone for superoxide dismutase, chloroplastic-like)

Identifier: 10.2.1.4
Parent bin: Redox homeostasis > enzymatic reactive oxygen scavenging > superoxide dismutase activities
